One subsystem of EMBL GEMs Nocardiopsis potens DSM 45234, a genome-scale metabolic model of Nocardiopsis potens DSM 45234: 16 reactions and 30 genes.
The model file names no subsystems; reactions are grouped by the subsystem or pathway that their identifiers have in BiGG, VMH, KEGG or MetaCyc, so a group may be only a fragment of its pathway.

1. Formate dehydrogenase (quinone-8: 2 protons), EC 1.2.2.1
   Formate [cytosol] + 3 H+ [cytosol] + Ubiquinone-8 [cytosol] => CO2 [cytosol] + Ubiquinol-8 [cytosol] + 2 H+ [extracellular space]
   Genes: WP_017593951.1

2. L-Lactate dehydrogenase (ubiquinone), EC 1.1.2.3
   L-Lactate + Ubiquinone-8 => Pyruvate + Ubiquinol-8  (cytosol)
   Genes: WP_017593054.1 or (WP_017591367.1 and WP_017596403.1 and WP_017596404.1)

3. Pyruvate oxidase
   H2O + Pyruvate + Ubiquinone-8 => Acetate + CO2 + Ubiquinol-8  (cytosol)
   Genes: WP_017593549.1

4. NADPH Quinone Reductase (Ubiquinone-8)
   H+ + Nicotinamide adenine dinucleotide phosphate - reduced + Ubiquinone-8 => Nicotinamide adenine dinucleotide phosphate + Ubiquinol-8  (cytosol)
   Genes: WP_017592424.1 or WP_017594246.1

5. NADPH Quinone Reductase (2-Demethylmenaquinone-8)
   2-Demethylmenaquinone 8 + H+ + Nicotinamide adenine dinucleotide phosphate - reduced => 2-Demethylmenaquinol 8 + Nicotinamide adenine dinucleotide phosphate  (cytosol)
   Genes: WP_017594246.1

6. NAD transhydrogenase, EC 1.6.1.3
   Nicotinamide adenine dinucleotide + Nicotinamide adenine dinucleotide phosphate - reduced => Nicotinamide adenine dinucleotide - reduced + Nicotinamide adenine dinucleotide phosphate  (cytosol)
   Genes: WP_017596009.1 and WP_017596010.1 and WP_017596011.1

7. Nitrate reductase (Ubiquinol-8)
   2 H+ [cytosol] + Nitrate [cytosol] + Ubiquinol-8 [cytosol] => H2O [cytosol] + Nitrite [cytosol] + Ubiquinone-8 [cytosol] + 2 H+ [extracellular space]
   Genes: WP_017591355.1 and WP_017591356.1 and WP_017595807.1 and WP_051065540.1

8. Nitrite Reductase (NADH), EC 1.7.1.4
   5 H+ + 3 Nicotinamide adenine dinucleotide - reduced + Nitrite => 2 H2O + 3 Nicotinamide adenine dinucleotide + Ammonium  (cytosol)
   Genes: WP_017591750.1 and WP_017591751.1 and WP_017596096.1

9. QRr
   H+ + Nicotinamide adenine dinucleotide phosphate - reduced + Ubiquinone => Nicotinamide adenine dinucleotide phosphate + Ubiquinol  (cytosol)
   Genes: WP_017595421.1

10. Thioredoxin reductase (NADPH), EC 1.8.1.9
   H+ + Nicotinamide adenine dinucleotide phosphate - reduced + Oxidized thioredoxin => Nicotinamide adenine dinucleotide phosphate + Reduced thioredoxin  (cytosol)
   Genes: WP_017595215.1 or WP_017595540.1 or WP_026120315.1

11. CYO1a
   2 H+ [cytosol] + 2 Ferricytochrome c [cytosol] + Ubiquinol [cytosol] => 2 H+ [extracellular space] + 2 Ferrocytochrome c C42H53FeN8O6S2 [cytosol] + Ubiquinone [cytosol]
   Genes: WP_017591081.1 and WP_017591082.1 and WP_081620392.1

12. CYO1b
   0.5 O2 + 2 Ferrocytochrome c C42H53FeN8O6S2 => H2O + 2 Ferricytochrome c  (cytosol)
   Genes: WP_017591076.1 and WP_017591084.1 and WP_017593697.1 and WP_040708736.1

13. L-Lactate dehydrogenase (menaquinone), EC 1.1.2.3
   L-Lactate + Menaquinone 8 => Menaquinol 8 + Pyruvate  (cytosol)
   Genes: WP_017591367.1 and WP_017596403.1 and WP_017596404.1

14. Nitrate reductase (Menaquinol-8)
   2 H+ [cytosol] + Menaquinol 8 [cytosol] + Nitrate [cytosol] => H2O [cytosol] + Menaquinone 8 [cytosol] + Nitrite [cytosol] + 2 H+ [extracellular space]
   Genes: WP_017591355.1 and WP_017591356.1 and WP_017595807.1 and WP_051065540.1

15. NADH dehydrogenase (menaquinone-8 & 0 protons)
   H+ + Menaquinone 8 + Nicotinamide adenine dinucleotide - reduced => Menaquinol 8 + Nicotinamide adenine dinucleotide  (cytosol)
   Genes: WP_017595567.1

16. NADPH Quinone Reductase (Menaquinone-8)
   H+ + Menaquinone 8 + Nicotinamide adenine dinucleotide phosphate - reduced => Menaquinol 8 + Nicotinamide adenine dinucleotide phosphate  (cytosol)
   Genes: WP_017594246.1 or WP_017595567.1

Subsystem: Oxidative Phosphorylation